Mannose type O-glycan biosynthesis - Mycetomoellerius zeteki
KEGG pathway mzt00515
Organism: Mycetomoellerius zeteki (Eukaryotes > Animals > Insects > Hymenoptera)
The steps and any description are KEGG's general ones. This genome's genes are matched to them by orthology.
Only part of this genome's gene assignments is listed here.
Class: Metabolism > Glycan biosynthesis and metabolism

## Reactions
- Dolichyl phosphate D-mannose + [Protein]-L-serine => (Man)1 (Ser/Thr)1. Dolichyl phosphate D-mannose + [Protein]-L-serine <=> Dolichyl phosphate + G13027 (R07620, EC 2.4.1.109). Catalysed by dolichyl-phosphate-mannose-protein mannosyltransferase: twisted (108720530), rt (108720618).
- (GalNAc)1 (GlcNAc)1 (Man)1 (Rib-ol)1 (P)2 (Ser/Thr)1 => (GalNAc)1 (GlcNAc)1 (Man)1 (Rib-ol)2 (P)3 (Ser/Thr)1. G13093 + CDP-ribitol <=> G13094 + CMP (R12295, EC 2.7.8.-). Catalysed by fukutin-related protein: 108726278.
- (GalNAc)1 (GlcNAc)1 (Man)1 (Rib-ol)2 (Xyl)1 (P)3 (Ser/Thr)1 => (GalNAc)1 (GlcA)1 (GlcNAc)1 (Man)1 (Rib-ol)2 (Xyl)1 (P)3 (Ser/Thr)1. G13095 + UDP-D-glucuronate <=> G13096 + UDP (R12296, EC 2.4.1.-). Catalysed by beta-1,4-glucuronyltransferase 1: 108721026, 108727749, 108728657.
- (GalNAc)1 (GlcA)1 (GlcNAc)1 (Man)1 (Rib-ol)2 (Xyl)1 (P)3 (Ser/Thr)1 => (GalNAc)1 (GlcA)1 (GlcNAc)1 (Man)1 (Rib-ol)2 (Xyl)2 (P)3 (Ser/Thr)1. G13096 + UDP-D-xylose <=> G13097 + UDP (R12297, EC 2.4.2.-). Catalysed by glycosyltransferase-like protein LARGE: 108725398.
- (GalNAc)1 (GlcA)1 (GlcNAc)1 (Man)1 (Rib-ol)2 (Xyl)2 (P)3 (Ser/Thr)1 => (GalNAc)1 (GlcA)2 (GlcNAc)1 (Man)1 (Rib-ol)2 (Xyl)2 (P)3 (Ser/Thr)1. G13097 + UDP-D-glucuronate <=> G13098 + UDP (R12298, EC 2.4.1.-). Catalysed by glycosyltransferase-like protein LARGE: 108725398.
